A KEGG organism pathway
Organism: Salinibacterium sp. dk2585 (Prokaryotes > Bacteria > Actinomycetota > Salinibacterium)
The steps and any description are KEGG's general ones. This genome's genes are matched to them by orthology.

[Reaction sequence 1]
Step 1: D-Fructose 6-phosphate => D-Glucosamine 6-phosphate. L-Glutamine + D-Fructose 6-phosphate <=> L-Glutamate + D-Glucosamine 6-phosphate (R00768, EC 2.6.1.16). Catalysed by glutamine---fructose-6-phosphate transaminase (isomerizing): glmS (FVA74_02935).
Step 2: D-Glucosamine 6-phosphate <=> alpha-D-Glucosamine 1-phosphate. alpha-D-Glucosamine 1-phosphate <=> D-Glucosamine 6-phosphate (R02060, EC 5.4.2.10). Catalysed by phosphoglucosamine mutase: FVA74_02925.
Step 3: alpha-D-Glucosamine 1-phosphate => N-Acetyl-alpha-D-glucosamine 1-phosphate. Acetyl-CoA + alpha-D-Glucosamine 1-phosphate <=> CoA + N-Acetyl-alpha-D-glucosamine 1-phosphate (R05332, EC 2.3.1.157). Catalysed by bifunctional UDP-N-acetylglucosamine pyrophosphorylase / glucosamine-1-phosphate N-acetyltransferase: glmU (FVA74_10575).
Step 4: N-Acetyl-alpha-D-glucosamine 1-phosphate => UDP-N-acetyl-alpha-D-glucosamine. UTP + N-Acetyl-alpha-D-glucosamine 1-phosphate <=> Diphosphate + UDP-N-acetyl-alpha-D-glucosamine (R00416, EC 2.7.7.23). Catalysed by bifunctional UDP-N-acetylglucosamine pyrophosphorylase / glucosamine-1-phosphate N-acetyltransferase: glmU.
Step 5: UDP-N-acetyl-alpha-D-glucosamine => UDP-N-acetyl-3-(1-carboxyvinyl)-D-glucosamine. Phosphoenolpyruvate + UDP-N-acetyl-alpha-D-glucosamine <=> UDP-N-acetyl-3-(1-carboxyvinyl)-D-glucosamine + Orthophosphate (R00660, EC 2.5.1.7). Catalysed by UDP-N-acetylglucosamine 1-carboxyvinyltransferase: murA (FVA74_04635).
Step 6: UDP-N-acetyl-3-(1-carboxyvinyl)-D-glucosamine => UDP-N-acetylmuramate. UDP-N-acetylmuramate + NAD+ <=> UDP-N-acetyl-3-(1-carboxyvinyl)-D-glucosamine + NADH + H+ (R03191, EC 1.3.1.98). Catalysed by UDP-N-acetylmuramate dehydrogenase: FVA74_12480. Alternatively: UDP-N-acetylmuramate + NADP+ <=> UDP-N-acetyl-3-(1-carboxyvinyl)-D-glucosamine + NADPH + H+ (R03192, EC 1.3.1.98). Catalysed by UDP-N-acetylmuramate dehydrogenase: FVA74_12480.

[Reaction sequence 2]
Step 1: alpha-D-Glucose => alpha-D-Glucose 6-phosphate. ATP + alpha-D-Glucose <=> ADP + alpha-D-Glucose 6-phosphate (R01786, EC 2.7.1.2). Catalysed by glucokinase: FVA74_05585. Alternatively: Polyphosphate + alpha-D-Glucose <=> Polyphosphate + alpha-D-Glucose 6-phosphate (R02189, EC 2.7.1.63). Catalysed by polyphosphate glucokinase: FVA74_06940.
Step 2: alpha-D-Glucose 6-phosphate <=> D-Glucose 1-phosphate. D-Glucose 1-phosphate <=> alpha-D-Glucose 6-phosphate (R00959, EC 5.4.2.2). Catalysed by phosphoglucomutase: FVA74_13105.
Step 3: D-Glucose 1-phosphate <=> UDP-glucose. UTP + D-Glucose 1-phosphate <=> Diphosphate + UDP-glucose (R00289, EC 2.7.7.9). Catalysed by UTP--glucose-1-phosphate uridylyltransferase: galU (FVA74_11305).

[Reaction sequence 3]
Step 1: D-Fructose 6-phosphate <=> D-Mannose 6-phosphate. D-Mannose 6-phosphate <=> D-Fructose 6-phosphate (R00772, EC 5.3.1.8). Catalysed by mannose-6-phosphate isomerase: manA (FVA74_04175).
Step 2: D-Mannose 6-phosphate <=> D-Mannose 1-phosphate (R01818, EC 5.4.2.8). Catalysed by phosphomannomutase: FVA74_03860, FVA74_04205.
Step 3: D-Mannose 1-phosphate <=> GDP-mannose. GTP + D-Mannose 1-phosphate <=> Diphosphate + GDP-mannose (R00885, EC 2.7.7.13). Catalysed by mannose-1-phosphate guanylyltransferase: FVA74_03810.

[Reaction sequence 4]
Step 1: alpha-D-Galactose => alpha-D-Galactose 1-phosphate. ATP + alpha-D-Galactose <=> ADP + alpha-D-Galactose 1-phosphate (R01092, EC 2.7.1.6). Catalysed by galactokinase: galK (FVA74_12120).
Step 2: alpha-D-Galactose 1-phosphate <=> UDP-alpha-D-galactose. UDP-glucose + alpha-D-Galactose 1-phosphate <=> D-Glucose 1-phosphate + UDP-alpha-D-galactose (R00955, EC 2.7.7.12). Catalysed by UDPglucose--hexose-1-phosphate uridylyltransferase: galT (FVA74_12115).

[Further reactions]
UDP-glucose => UDP-glucuronate. UDP-glucose + H2O + 2 NAD+ <=> UDP-glucuronate + 2 NADH + 2 H+ (R00286, EC 1.1.1.22). Catalysed by UDPglucose 6-dehydrogenase: FVA74_03930.
UDP-glucose <=> UDP-alpha-D-galactose (R00291, EC 5.1.3.2). Catalysed by UDP-glucose 4-epimerase: FVA74_04060, galE (FVA74_04155).
alpha-D-Glucose 6-phosphate <=> beta-D-Fructose 6-phosphate (R02740, EC 5.3.1.9). Catalysed by glucose-6-phosphate isomerase: FVA74_06270.
alpha-D-Glucose 6-phosphate <=> D-Fructose 6-phosphate (R13199, EC 5.3.1.9). Catalysed by glucose-6-phosphate isomerase: FVA74_06270.
D-Glucose 1-phosphate <=> ADP-glucose. ATP + D-Glucose 1-phosphate <=> Diphosphate + ADP-glucose (R00948, EC 2.7.7.27). Catalysed by glucose-1-phosphate adenylyltransferase: glgC (FVA74_06185).
Arabinan => L-Arabinose. Arabinan + H2O <=> Arabinan + L-Arabinose (R01762, EC 3.2.1.55). Catalysed by alpha-L-arabinofuranosidase: FVA74_03260.
GDP-L-fucose <=> GDP-4-dehydro-6-deoxy-D-mannose. GDP-L-fucose + NADP+ <=> GDP-4-dehydro-6-deoxy-D-mannose + NADPH + H+ (R05692, EC 1.1.1.271). Catalysed by GDP-L-fucose synthase: FVA74_04135.

[Other genes on the map]
FVA74_04040: nucleotide sugar dehydrogenase [K13015; EC 1.1.1.136]
gmd (FVA74_04165): GDP-mannose 4,6-dehydratase [K01711; EC 4.2.1.47]
FVA74_04140: DegT/DnrJ/EryC1/StrS family aminotransferase [K12452; EC 1.17.1.1]

This pathway is Amino sugar and nucleotide sugar metabolism - Salinibacterium sp. dk2585.
KEGG pathway sald00520
Class: Metabolism > Glycan biosynthesis and metabolism

[Modules complete in this genome]
UDP-Glc biosynthesis, Glc => UDP-Glc (M00549)
UDP-Gal biosynthesis, Gal => UDP-Gal (M00554)
UDP-GlcNAc biosynthesis, prokaryotes, Fru-6P => UDP-GlcNAc (M00909)
UDP-MurNAc biosynthesis, Fru-6P => UDP-MurNAc (M00995)
GDP-Man biosynthesis, Fru-6P => GDP-Man (M01000)
